UMP biosynthesis via de novo pathway in Paracoccus subflavus

Class: Pyrimidine metabolism. Proteins placed by automatic annotation (unreviewed entries).

Sub-pathway: (S)-dihydroorotate from bicarbonate
Step 1 of 3: carbamoyl-phosphate synthase (glutamine-hydrolyzing) (EC 6.3.5.5); glutaminase (EC 3.5.1.2). Genes: carA (EYE42_10045, A0A4Q9FZS9)
  hydrogencarbonate + L-glutamine + 2 ATP + H2O = carbamoyl phosphate + L-glutamate + 2 ADP + phosphate + 2 H(+) [RHEA:18633]
  L-glutamine + H2O = L-glutamate + NH4(+) [RHEA:15889]
Step 1 of 3: carbamoyl-phosphate synthase (glutamine-hydrolyzing) (EC 6.3.5.5); carbamoyl-phosphate synthase (ammonia) (EC 6.3.4.16). Genes: carB (EYE42_06070, A0A4Q9G285)
  hydrogencarbonate + L-glutamine + 2 ATP + H2O = carbamoyl phosphate + L-glutamate + 2 ADP + phosphate + 2 H(+) [RHEA:18633]
  hydrogencarbonate + NH4(+) + 2 ATP = carbamoyl phosphate + 2 ADP + phosphate + 2 H(+) [RHEA:18029]
Step 2 of 3: aspartate carbamoyltransferase (EC 2.1.3.2). Genes: pyrB (EYE42_10435, A0A4Q9FYH4)
  carbamoyl phosphate + L-aspartate = N-carbamoyl-L-aspartate + phosphate + H(+) [RHEA:20013]
Step 3 of 3: dihydroorotase (EC 3.5.2.3). Genes: pyrC (EYE42_05060, A0A4Q9G5R0)
  (S)-dihydroorotate + H2O = N-carbamoyl-L-aspartate + H(+) [RHEA:24296]

Sub-pathway: orotate from (S)-dihydroorotate (quinone route)
Step 1 of 1: dihydroorotate dehydrogenase (quinone) (EC 1.3.5.2). Genes: EYE42_00785 (A0A4Q9G891)
  (S)-dihydroorotate + a quinone = orotate + a quinol [RHEA:30187]

Sub-pathway: UMP from orotate
Step 1 of 2: orotate phosphoribosyltransferase (EC 2.4.2.10). Genes: pyrE (EYE42_05055, A0A4Q9G7E2)
  orotidine 5'-phosphate + diphosphate = orotate + 5-phospho-alpha-D-ribose 1-diphosphate [RHEA:10380]
Step 2 of 2: orotidine-5'-phosphate decarboxylase (EC 4.1.1.23). Genes: pyrF (EYE42_03355, A0A4Q9G3Z5)
  orotidine 5'-phosphate + H(+) = UMP + CO2 [RHEA:11596]
